# Photosynthesis > photophosphorylation > chlororespiration > NADH dehydrogenase-like (NDH) complex > assembly and maintenance > assembly factor (CRR3)

Organism: Brassica oleracea
Source: MapMan bin assignment (PLAZA 5.0)

Genes assigned to this bin (1):
- BolC2t11054H

Identifier: 1.1.8.1.6.4
Parent bin: Photosynthesis > photophosphorylation > chlororespiration > NADH dehydrogenase-like (NDH) complex > assembly and maintenance
